Reactions with no subsystem in Prevotella buccalis DNF00853
Subsystem of AGORA2 Prevotella buccalis DNF00853, a genome-scale metabolic model of Prevotella buccalis DNF00853, version 2.01. It holds 1 reaction.

1. bio1
   0.0030965 10-Formyltetrahydrofolate + 0.0030965 2-Demethylmenaquinone 8 + 0.0030965 5-Methyltetrahydrofolate + 0.0030965 acyl carrier protein + 0.025011 Peptidoglycan polymer (n subunits) + 0.0030965 Adenosylcobalamin + 0.42793 L-alanine + 0.0030965 S-Adenosyl-L-methionine + 0.2467 L-arginine + 0.20083 L-asparagine + 0.20083 L-aspartate + 40.1102 ATP + 0.0030965 calcium(2+) + 0.0030965 Chloride + 0.010648 cardiolipin (tetraoctadecanoyl, n-C18:0) + 0.010648 cardiolipin (14-methyl-hexadecanoyl, anteiso-C17) + 0.010648 cardiolipin (15-methyl-hexadecanoyl, iso-C17) + 0.0030965 CoA + 0.0030965 Co2+ + 0.025011 core oligosaccharide lipid A + 0.084104 CTP + 0.0030965 Cu2+ + 0.076147 L-cysteine + 0.017431 dATP + 0.014611 dCTP + 0.014611 dGTP + DNA replication + 0.02504 dTDP-L-rhamnose + 0.017431 dTTP + 0.0030965 FAD + 0.0030965 Fe2+ + 0.0030965 Fe3+ + 0.21909 L-glutamine + 0.21909 L-glutamate + 0.50987 Glycine + 0.0030965 Reduced glutathione + 0.13541 GTP + 35.5403 H2O + 0.079264 L-histidine + 0.2418 L-isoleucine + 0.0030965 potassium + 0.02504 KDO(2)-lipid IV(A) with laurate + 0.37539 L-leucine + 0.28544 L-lysine + 0.1278 L-methionine + 0.0030965 magnesium + 0.0030965 Mn2+ + 0.0030965 Menaquinone 8 + 0.0030965 NAD+ + 0.0030965 NADP+ + 0.010648 phosphatidylethanolamine (dioctadecanoyl, n-C18:0) + 0.010648 Phosphatidylethanolamine (14-methyl-hexadecanoyl, anteiso-C17) + 0.010648 Phosphatidylethanolamine (15-methyl-hexadecanoyl, iso-C17) + 0.010648 Phosphatidylglycerol (dioctadecanoyl, n-C18:0) + 0.010648 Phosphatidylglycerol (14-methyl-hexadecanoyl, anteiso-C17) + 0.010648 Phosphatidylglycerol (15-methyl-hexadecanoyl, iso-C17) + 0.15452 L-phenylalanine + 0.0030965 Protoheme + 0.18435 L-proline + Protein biosynthesis + 0.0030965 Putrescine + 0.0030965 Pyridoxal 5-phosphate + 0.0030965 Ubiquinone-8 + 0.0030965 Riboflavin + RNA transcription + 0.17946 L-serine + 0.0030965 Siroheme + 0.0030965 sulfate + 0.0030965 Spermidine + 0.0030965 5,6,7,8-Tetrahydrofolate + 0.0030965 Thiamine diphosphate + 0.21107 L-threonine + 0.047202 L-tryptophan + 0.12068 L-tyrosine + 0.025011 Undecaprenyl diphosphate + 0.090832 UTP + 0.35223 L-valine + 0.0030965 Zinc → 0.025011 Peptidoglycan polymer (n-1 subunits) + 40 ADP + 0.0030965 apoprotein + Produced biomass + 0.0030965 Cobinamide + 0.0030965 5,6-Dimethylbenzimidazole + 40 H+ + 39.9969 phosphate + 0.4846 Diphosphate  (cytoplasm)